Glycerophospholipid metabolism in Planomonospora parontospora subsp. sphaerica

Class: Membrane lipid metabolism. Proteins placed by automatic annotation (unreviewed entries).

Member: glycerol-3-phosphate dehydrogenase [NAD(P)(+)] (EC 1.1.1.94); glycerol-3-phosphate dehydrogenase (NAD(+)) (EC 1.1.1.8). Genes: gpsA (PS9374_03174, A0A171D0T5)
  sn-glycerol 3-phosphate + NAD(+) = dihydroxyacetone phosphate + NADH + H(+) [RHEA:11092]
  sn-glycerol 3-phosphate + NADP(+) = dihydroxyacetone phosphate + NADPH + H(+) [RHEA:11096]
